Clusters of the STRING functional association network
Organism: Emergencia timonensis

Mixed, incl. DNA methylation on adenine: GCA_900086585_01898, GCA_900086585_01899, GCA_900086585_01900, GCA_900086585_01901, GCA_900086585_01902
Mostly uncharacterized, incl. Major tropism determinant, N-terminal domain, and Entry into host: DW099_11785, DW099_11790, DW099_11795, DW099_11800, DW099_11805, DW099_11810, DW099_11815, DW099_11820, DW099_11825, DW099_11830, DW099_11835, DW099_11840, DW099_11845, DW099_11850, DW099_11855, DW099_11860, DW099_11865, DW099_11870, DW099_11875, DW099_11880, DW099_11885, DW099_11895, DW099_11900, DW099_11905, DW099_11910, DW099_11915, DW099_11920, DW099_11925, DW099_11930, DW099_11935, DW099_11940
Mostly uncharacterized, incl. Major tropism determinant, N-terminal domain, and Entry into host: DW099_11825, DW099_11845, DW099_11850, DW099_11855, DW099_11860, DW099_11865, DW099_11870, DW099_11875, DW099_11880, DW099_11885, DW099_11895, DW099_11900, DW099_11905, DW099_11910, DW099_11915, DW099_11920, DW099_11925, DW099_11930, DW099_11935, DW099_11940
Mostly uncharacterized, incl. Major tropism determinant, N-terminal domain, and Entry into host: DW099_11825, DW099_11845, DW099_11850, DW099_11855, DW099_11860, DW099_11865, DW099_11870, DW099_11875, DW099_11880, DW099_11885, DW099_11895, DW099_11900, DW099_11905
Mixed, incl. Lysin motif: DW099_11825, DW099_11850, DW099_11870, DW099_11875, DW099_11880
Mixed, incl. Major tropism determinant, N-terminal domain, and Entry into host: DW099_11865, DW099_11885, DW099_11895, DW099_11900, DW099_11905
Mixed, incl. Glycerolipid metabolism, and tRNA synthetases class II (A): DW099_11180, DW099_11400, DW099_12190, DW099_17395, DW099_17030, DW099_16650, DW099_16520, GCA_900086585_01447, DW099_13985, DW099_00700, glpK, DW099_02635, DW099_03725, DW099_04995, DW099_05145, plsX, plsY, gpsA, alaS, DW099_09425
Mostly uncharacterized, incl. N-acetylmuramoyl-L-alanine amidase activity: DW099_11910, DW099_11915, DW099_11920, DW099_11925, DW099_11930, DW099_11935, DW099_11940
Mixed, incl. Phospholipid metabolism, and PAP2 superfamily: DW099_11180, DW099_11400, DW099_17395, DW099_17030, DW099_16650, GCA_900086585_01447, DW099_02635, DW099_05145, plsX, plsY, gpsA, DW099_09425
Mixed, incl. IrrE N-terminal-like domain, and Cro/C1-type helix-turn-helix domain: DW099_11785, DW099_11790, DW099_11795, DW099_11800, DW099_11805, DW099_11810, DW099_11815, DW099_11820, DW099_11830, DW099_11835, DW099_11840
Mixed, incl. IrrE N-terminal-like domain, and Cro/C1-type helix-turn-helix domain: DW099_11785, DW099_11790, DW099_11795, DW099_11800, DW099_11805, DW099_11810
Mixed, incl. PAP2 superfamily, and Lipid degradation: DW099_17395, DW099_17030, GCA_900086585_01447, DW099_02635, DW099_05145, DW099_09425
Uncharacterized: DW099_11815, DW099_11820, DW099_11830, DW099_11835, DW099_11840
Mostly uncharacterized, incl. SMI1 / KNR4 family, and DNA integration: GCA_900086585_00871, GCA_900086585_00872, GCA_900086585_00873, GCA_900086585_00874, GCA_900086585_00875, GCA_900086585_00876, GCA_900086585_00877, GCA_900086585_00878, GCA_900086585_00879, GCA_900086585_00880, GCA_900086585_00881, GCA_900086585_00882, GCA_900086585_00883, GCA_900086585_00884, GCA_900086585_00885, GCA_900086585_00886, GCA_900086585_00887, GCA_900086585_00888, GCA_900086585_00889, GCA_900086585_00890, GCA_900086585_00891, GCA_900086585_00892, GCA_900086585_00893, GCA_900086585_00894, GCA_900086585_00895, GCA_900086585_00896, GCA_900086585_00897, GCA_900086585_00898, GCA_900086585_00899, GCA_900086585_00900, GCA_900086585_00901, GCA_900086585_00902, GCA_900086585_00903, GCA_900086585_00904, GCA_900086585_00905, GCA_900086585_00906, GCA_900086585_00907, GCA_900086585_00908, DW099_05940, DW099_06820, DW099_07575, DW099_08655, DW099_08660
Mostly uncharacterized, incl. SMI1 / KNR4 family, and DNA integration: GCA_900086585_00878, GCA_900086585_00881, GCA_900086585_00884, GCA_900086585_00885, GCA_900086585_00886, GCA_900086585_00887, GCA_900086585_00888, GCA_900086585_00889, GCA_900086585_00890, GCA_900086585_00891, GCA_900086585_00892, GCA_900086585_00893, GCA_900086585_00894, GCA_900086585_00895, GCA_900086585_00896, GCA_900086585_00897, GCA_900086585_00898, GCA_900086585_00899, GCA_900086585_00900, GCA_900086585_00901, GCA_900086585_00902, GCA_900086585_00903, GCA_900086585_00904, GCA_900086585_00905, GCA_900086585_00906, GCA_900086585_00907, GCA_900086585_00908, DW099_05940, DW099_06820, DW099_07575, DW099_08655, DW099_08660
Mixed, incl. Domain of unknown function (DUF4253), and DNA integration: GCA_900086585_00878, GCA_900086585_00881, GCA_900086585_00884, GCA_900086585_00886, GCA_900086585_00888, GCA_900086585_00889, GCA_900086585_00890, GCA_900086585_00892, GCA_900086585_00897, GCA_900086585_00899, GCA_900086585_00900, GCA_900086585_00903, DW099_05940, DW099_06820, DW099_07575, DW099_08655, DW099_08660
Mixed, incl. Domain of unknown function (DUF4261), and DNA integration: GCA_900086585_00878, GCA_900086585_00881, GCA_900086585_00884, GCA_900086585_00886, GCA_900086585_00888, GCA_900086585_00889, GCA_900086585_00890, GCA_900086585_00892, GCA_900086585_00897, GCA_900086585_00899, GCA_900086585_00900, GCA_900086585_00903
Mixed, incl. DNA integration: GCA_900086585_00886, GCA_900086585_00888, GCA_900086585_00889, GCA_900086585_00890, GCA_900086585_00897
Mostly uncharacterized, incl. SMI1 / KNR4 family: GCA_900086585_00885, GCA_900086585_00887, GCA_900086585_00891, GCA_900086585_00893, GCA_900086585_00894, GCA_900086585_00895, GCA_900086585_00896, GCA_900086585_00898, GCA_900086585_00901, GCA_900086585_00902, GCA_900086585_00904
Mixed, incl. SMI1 / KNR4 family: GCA_900086585_00891, GCA_900086585_00893, GCA_900086585_00894, GCA_900086585_00895, GCA_900086585_00896
Mostly uncharacterized, incl. Immunity protein 17, and Helix-turn-helix XRE-family like proteins: GCA_900086585_00871, GCA_900086585_00872, GCA_900086585_00873, GCA_900086585_00874, GCA_900086585_00875, GCA_900086585_00876, GCA_900086585_00877, GCA_900086585_00879, GCA_900086585_00880, GCA_900086585_00882, GCA_900086585_00883
Uncharacterized: GCA_900086585_00876, GCA_900086585_00877, GCA_900086585_00879, GCA_900086585_00880, GCA_900086585_00882, GCA_900086585_00883
Mostly uncharacterized, incl. CNNM, transmembrane domain, and Protein of unknown function DUF5058: DW099_17770, DW099_16500, DW099_12935, DW099_12925, DW099_12920, DW099_12915, DW099_10220, DW099_10215, DW099_10210, DW099_09975, DW099_09970, DW099_05465, DW099_05470, DW099_05475, DW099_05480, DW099_05485, DW099_05490, DW099_05495, DW099_05500, DW099_05505, DW099_05510
Mixed, incl. CNNM, transmembrane domain, and PepSY domain: DW099_17770, DW099_16500, DW099_12935, DW099_12925, DW099_12920, DW099_12915, DW099_10220, DW099_10215, DW099_10210, DW099_09975, DW099_09970
Mixed, incl. Protein of unknown function DUF5058, and Creatinine amidohydrolase: DW099_10220, DW099_10215, DW099_10210, DW099_09975, DW099_09970
Phospholipid metabolism, and Haloacid dehalogenase-like hydrolase: DW099_11180, DW099_11400, DW099_16650, plsX, plsY, gpsA
Mixed, incl. Methyltransferase domain, and Dioxygenase: DW099_05465, DW099_05470, DW099_05475, DW099_05480, DW099_05485, DW099_05490, DW099_05495, DW099_05500, DW099_05505, DW099_05510
Mixed, incl. Protein of unknown function DUF5058, and Acetyltransferase (GNAT) domain: DW099_05490, DW099_05495, DW099_05500, DW099_05505, DW099_05510
Mixed, incl. DDE transposase sub-family, and DDE transposase sub-family: GCA_900086585_00012, GCA_900086585_00073, GCA_900086585_00328, DW099_09290, DW099_09295, DW099_09300, DW099_09315, DW099_09325, nhaC-17, GCA_900086585_04225, DW099_09335
Mixed, incl. Pilin-like, and Na+/H+ antiporter NhaC: DW099_09290, DW099_09295, DW099_09300, DW099_09315, DW099_09325, nhaC-17
DDE transposase sub-family, and DDE transposase sub-family: GCA_900086585_00012, GCA_900086585_00073, GCA_900086585_00328, GCA_900086585_04225, DW099_09335
Mixed, incl. Xenobiotic transport, and Metalloexopeptidase activity: GCA_900086585_00657, GCA_900086585_00658, GCA_900086585_00659, GCA_900086585_00660, GCA_900086585_00661, GCA_900086585_00662, GCA_900086585_00663, GCA_900086585_00664, DW099_12465, DW099_12470, DW099_12475, GCA_900086585_01066, DW099_12480, DW099_12485, DW099_12490, DW099_12495, DW099_12500, DW099_12560, DW099_12565, DW099_12570, DW099_12575, DW099_12580, DW099_16600, DW099_16595, DW099_14940, DW099_14935, DW099_14925, DW099_14145, DW099_13220, DW099_13125, DW099_09955, DW099_09950, DW099_03020, DW099_07120, DW099_09625, DW099_09760
Mixed, incl. Multi antimicrobial extrusion protein, and Metalloexopeptidase activity: DW099_12465, DW099_12470, DW099_12475, GCA_900086585_01066, DW099_12480, DW099_12485, DW099_12490, DW099_12495, DW099_12500, DW099_12560, DW099_12565, DW099_12570, DW099_12575, DW099_12580, DW099_16600, DW099_16595, DW099_14940, DW099_14935, DW099_14925, DW099_14145, DW099_13220, DW099_13125, DW099_09955, DW099_09950, DW099_03020, DW099_07120, DW099_09625, DW099_09760
Multi antimicrobial extrusion protein, and AAA domain: DW099_12560, DW099_12565, DW099_12570, DW099_12575, DW099_12580, DW099_16600, DW099_16595, DW099_14940, DW099_14935, DW099_14925, DW099_14145, DW099_13220, DW099_13125, DW099_09955, DW099_09950, DW099_03020, DW099_07120, DW099_09625, DW099_09760
Multi antimicrobial extrusion protein: DW099_14940, DW099_14935, DW099_14925, DW099_14145, DW099_13220, DW099_13125, DW099_03020, DW099_07120, DW099_09625, DW099_09760
Multi antimicrobial extrusion protein: DW099_14925, DW099_14145, DW099_03020, DW099_07120, DW099_09760
Mixed, incl. AAA domain, and Multidrug and toxic compound extrusion MepA-like: DW099_12560, DW099_12565, DW099_12570, DW099_12575, DW099_12580
Mixed, incl. Iron-dependent Transcriptional regulator, and Peptidase M14, carboxypeptidase A: GCA_900086585_01066, DW099_12480, DW099_12485, DW099_12490, DW099_12495, DW099_12500
Mixed, incl. Maltose acetyltransferase, and Cytidylate kinase-like family: GCA_900086585_00657, GCA_900086585_00658, GCA_900086585_00659, GCA_900086585_00660, GCA_900086585_00661, GCA_900086585_00662, GCA_900086585_00663, GCA_900086585_00664
Mixed, incl. tRNA synthetases class II (A), and Zn-dependent metallo-hydrolase RNA specificity domain: DW099_16520, DW099_13985, DW099_00700, DW099_03725, DW099_04995, alaS
